Organism: Calamus simplicifolius
Source: MapMan bin assignment (PLAZA 5.0)

Genes assigned to this bin (7):
CALSI_Maker00048831, CALSI_Maker00049071, CALSI_Maker00038266, CALSI_Maker00038286, CALSI_Maker00017438, CALSI_Maker00048716, CALSI_Maker00002212

MapMan bin: Cell wall organisation > hemicellulose > xylan > biosynthesis > galacturonosyltransferase
Identifier: 21.2.2.1.1
Parent bin: Cell wall organisation > hemicellulose > xylan > biosynthesis
